Two-component system - Bisgaardia hudsonensis
KEGG pathway bhud02020
Organism: Bisgaardia hudsonensis (Prokaryotes > Bacteria > other Gammaproteobacteria > Bisgaardia)
The steps and any description are KEGG's general ones. This genome's genes are matched to them by orthology.
Class: Environmental Information Processing > Signal transduction

## Interactions and regulation (reference wiring, genes placed by orthology)
- Key: -> activation, -| inhibition, => induced expression, =| repressed expression, --- binding, -+- dissociation, ..> indirect effect, -/- lost interaction, ... state change.
- Nitrate/Nitrite is linked to A6A11_09100 [narQ] (relation type not given)
- A6A11_09100 [narQ] -> A6A11_00450 [narP] (phosphorylation)
- A6A11_01235 [cpxA] -> A6A11_01230 [cpxR] (phosphorylation)
- Ubiquinone/Menaquinone/2-Demethylmenaquinone -| A6A11_07755 [arcB]
- A6A11_07755 [arcB] -> A6A11_02130 [arcA] (phosphorylation)
- A6A11_05995 [glnD] -> A6A11_02995 [glnB]

## Genes
- A6A11_02570: hypothetical protein [K09476]
- A6A11_01235: two-component system sensor histidine kinase CpxA [K07640; EC 2.7.13.3]
- A6A11_01230: DNA-binding response regulator [K07662]
- A6A11_00065: nitrate reductase [K03532]
- A6A11_00060: trimethylamine N-oxide reductase I catalytic subunit [K07811; EC 1.7.2.3]
- A6A11_00055: molecular chaperone TorD [K03533]
- A6A11_07755: hybrid sensor histidine kinase/response regulator [K07648; EC 2.7.13.3]
- A6A11_02130: two-component system response regulator ArcA [K07773]
- dnaA (A6A11_01470): chromosomal replication initiation protein DnaA [K02313]
- A6A11_08080: anaerobic C4-dicarboxylate transporter [K07792]
- A6A11_09495: C4-dicarboxylate ABC transporter [K07792]
- A6A11_09100: two-component system sensor histidine kinase NarQ [K07674; EC 2.7.13.3]
- A6A11_00450: DNA-binding response regulator [K07685]
- A6A11_03595: fumarate reductase (quinol) flavoprotein subunit [K00244; EC 1.3.5.1]
- A6A11_03600: fumarate reductase [K00245; EC 1.3.5.1]
- A6A11_03605: fumarate reductase subunit C [K00246]
- A6A11_03610: fumarate reductase [K00247]
- A6A11_09550: carbon storage regulator [K03563]
- A6A11_01365: fimbrial protein [K02651]
- A6A11_01375: fimbrial protein [K02651]
- A6A11_01380: fimbrial protein [K02651]
- A6A11_01355: hypothetical protein [K02279]
- A6A11_01350: secretin [K02280]
- A6A11_01340: pilus assembly protein [K02282]
- A6A11_01335: pilus assembly protein CpaF [K02283; EC 7.4.2.8]
- A6A11_01330: protein dehydratase [K12510]
- A6A11_01325: pilus assembly protein TadC [K12511]
- A6A11_05995: protein-P-II uridylyltransferase [K00990; EC 2.7.7.59]
- A6A11_02995: transcriptional regulator [K04751]
- A6A11_02680: type I glutamate--ammonia ligase [K01915; EC 6.3.1.2]
- A6A11_01690: sialic acid-binding protein [K11688]
- A6A11_09055: hypothetical protein [K11688]
- A6A11_09065: C4-dicarboxylate ABC transporter permease [K11689]
- A6A11_09060: C4-dicarboxylate ABC transporter permease [K11690]
- A6A11_01680: C4-dicarboxylate ABC transporter permease [K21393]
- A6A11_08675: C4-dicarboxylate ABC transporter permease [K21393]
- A6A11_09355: transcriptional regulator Crp [K10914]
- A6A11_01845: cytochrome d terminal oxidase subunit 1 [K00425; EC 7.1.1.7]
- A6A11_01850: cytochrome d ubiquinol oxidase subunit II [K00426; EC 7.1.1.7]
- A6A11_03405: sugar ABC transporter substrate-binding protein [K01991]
